Organism: Bergeriella denitrificans. Proteins placed by automatic annotation (unreviewed entries).

Sub-pathway: GMP from XMP (L-Gln route)
Step 1 of 1: GMP synthase (glutamine-hydrolyzing) (EC 6.3.5.2). Genes: guaA (NCTC10295_00168, A0A378UDG3)
  XMP + L-glutamine + ATP + H2O = GMP + L-glutamate + AMP + diphosphate + 2 H(+) [RHEA:11680]

Pathway: GMP biosynthesis (purine metabolism) in Bergeriella denitrificans.
